Alpha-ribazole biosynthesis in Krasilnikovia cinnamomea

Class: Nucleoside biosynthesis. Proteins placed by automatic annotation (unreviewed entries).

Sub-pathway: alpha-ribazole from 5,6-dimethylbenzimidazole
Step 1 of 2: nicotinate-nucleotide--dimethylbenzimidazole phosphoribosyltransferase (EC 2.4.2.21). Genes: cobT (EV385_4350, A0A4Q7ZP50)
  5,6-dimethylbenzimidazole + nicotinate beta-D-ribonucleotide = alpha-ribazole 5'-phosphate + nicotinate + H(+) [RHEA:11196]
